Organism: Utricularia gibba
Source: MapMan bin assignment (PLAZA 5.0)

Genes assigned to this bin (1):
- unitig_8.g4466

MapMan bin: Nutrient uptake > metal homeostasis > iron > long-distance iron transport > ferric cation chelator protein (FPN)
Identifier: 25.4.2.5.2
Parent bin: Nutrient uptake > metal homeostasis > iron > long-distance iron transport
